Pathway: Mucin type O-glycan biosynthesis - Eublepharis macularius (Leopard gecko)
KEGG pathway emc00512
Organism: Eublepharis macularius (Leopard gecko) (Eukaryotes > Animals > Reptiles > Squamata)
Derived from the reference map by orthology, which does not show that the pathway is active here.
Class: Metabolism > Glycan biosynthesis and metabolism

## O-glycan biosynthesis, mucin type core (module M00056, partly present)
(1) [Protein]-L-serine + UDP-N-acetyl-D-galactosamine => Tn antigen. UDP-N-acetyl-D-galactosamine + [Protein]-L-serine <=> UDP + Tn antigen (R05907, EC 2.4.1.41). Catalysed by polypeptide N-acetylgalactosaminyltransferase: GALNT18 (129324136), GALNT5 (129324172), GALNT13 (129324279), GALNT3 (129324983), GALNT16 (129325035), GALNT2 (129326600), GALNT10 (129327400), GALNT12 (129333343), GALNT4 (129336229), GALNT7 (129336566), GALNTL6 (129337103), GALNT15 (129337223), GALNT1 (129337389), GALNT11 (129337610), GALNT14 (129340802), GALNT9 (129341566), GALNT17 (129344389), GALNT6 (129346345).
(2) Tn antigen => Thomsen-Friedenreich antigen. UDP-D-galactose + Tn antigen <=> UDP + Thomsen-Friedenreich antigen (R05908, EC 2.4.1.122). Catalysed by glycoprotein-N-acetylgalactosamine 3-beta-galactosyltransferase: C1GALT1 (129337508), 129346406; C1GALT1-specific chaperone 1: C1GALT1C1 (129341424).
(3) Thomsen-Friedenreich antigen => (Gal)1 (GalNAc)1 (GlcNAc)1 (Ser/Thr)1. UDP-N-acetyl-D-glucosamine + Thomsen-Friedenreich antigen <=> UDP + G00025 (R05912, EC 2.4.1.102). Catalysed by beta-1,3-galactosyl-O-glycosyl-glycoprotein beta-1,6-N-acetylglucosaminyltransferase: GCNT1 (129335208); N-acetylglucosaminyltransferase 3, mucin type: GCNT3 (129345771); beta-1,6-N-acetylglucosaminyltransferase 4: GCNT4 (129334965).
(4) From the product of step 1: Tn antigen => (GalNAc)1 (GlcNAc)1 (Ser/Thr)1. Reaction R05909. No gene is listed for this step.
(5) (GalNAc)1 (GlcNAc)1 (Ser/Thr)1 => (GalNAc)1 (GlcNAc)2 (Ser/Thr)1. UDP-N-acetyl-D-glucosamine + G00028 <=> UDP + G00029 (R05915, EC 2.4.1.148). Catalysed by N-acetylglucosaminyltransferase 3, mucin type: GCNT3.
(6) From the product of step 1: Tn antigen => (GalNAc)1 (GlcNAc)1 (Ser/Thr)1. UDP-N-acetyl-D-glucosamine + Tn antigen <=> UDP + G00031 (R05910, EC 2.4.1.102). Catalysed by beta-1,3-galactosyl-O-glycosyl-glycoprotein beta-1,6-N-acetylglucosaminyltransferase: GCNT1.

## Further reactions
- Tn antigen => Sialyl-Tn antigen. CMP-N-acetylneuraminate + Tn antigen <=> CMP + Sialyl-Tn antigen (R05911, EC 2.4.3.3). Catalysed by alpha-N-acetylgalactosaminide alpha-2,6-sialyltransferase (sialyltransferase 7A): ST6GALNAC1 (129326953).
- Thomsen-Friedenreich antigen => Sialyl T antigen. CMP-N-acetylneuraminate + Thomsen-Friedenreich antigen <=> CMP + Sialyl T antigen (R05913, EC 2.4.3.4). Catalysed by beta-galactoside alpha-2,3-sialyltransferase (sialyltransferase 4A): ST3GAL1 (129333094); beta-galactoside alpha-2,3-sialyltransferase (sialyltransferase 4B): ST3GAL2 (129343966).
- Sialyl T antigen => (Gal)1 (GalNAc)1 (Neu5Ac)2 (Ser/Thr)1. CMP-N-acetylneuraminate + Sialyl T antigen <=> CMP + G00027 (R05914, EC 2.4.3.3, 2.4.3.7). Catalysed by N-acetylgalactosaminide alpha-2,6-sialyltransferase (sialyltransferase 7C): ST6GALNAC3 (129329730); N-acetylgalactosaminide alpha-2,6-sialyltransferase (sialyltransferase 7D): ST6GALNAC4 (129342722); alpha-N-acetylgalactosaminide alpha-2,6-sialyltransferase (sialyltransferase 7A): ST6GALNAC1; alpha-N-acetylgalactosaminide alpha-2,6-sialyltransferase (sialyltransferase 7B): ST6GALNAC2 (129329286).
- Thomsen-Friedenreich antigen => (Gal)1 (GalNAc)1 (Neu5Ac)1 (Ser/Thr)1. CMP-N-acetylneuraminate + Thomsen-Friedenreich antigen <=> CMP + G10794 (R12704, EC 2.4.3.3). Catalysed by alpha-N-acetylgalactosaminide alpha-2,6-sialyltransferase (sialyltransferase 7A): ST6GALNAC1; alpha-N-acetylgalactosaminide alpha-2,6-sialyltransferase (sialyltransferase 7B): ST6GALNAC2.
- Thomsen-Friedenreich antigen => (Gal)1 (GalNAc)1 (GlcNAc)1 (Ser/Thr)1. UDP-N-acetyl-D-glucosamine + Thomsen-Friedenreich antigen <=> UDP + G13153 (R12705). Catalysed by beta-1,3-N-acetylglucosaminyltransferase 3: B3GNT3 (129331138).
- (GalNAc)1 (GlcNAc)1 (Ser/Thr)1 => (Gal)1 (GalNAc)1 (GlcNAc)1 (Ser/Thr)1. UDP-D-galactose + G00031 <=> UDP + G00032 (R07628, EC 2.4.1.-). Catalysed by beta-1,4-galactosyltransferase 5: B4GALT5 (129330926).
